Tyrosine metabolism in Alkalibacillus haloalkaliphilus C5
Subsystem of EMBL GEMs Alkalibacillus haloalkaliphilus C5, a genome-scale metabolic model of Alkalibacillus haloalkaliphilus C5. It holds 7 reactions and 2 genes.
The model file names no subsystems; reactions are grouped by the subsystem or pathway that their identifiers have in BiGG, VMH, KEGG or MetaCyc, so a group may be only a fragment of its pathway.

reaction | equation | compartment | EC | gene rule | PMID
34HPPOR: 4 Hydroxyphenylpyruvateoxygen oxidoreductase | 3-(4-Hydroxyphenyl)pyruvate + O2 -> CO2 + Homogentisate | cytosol | 1.13.11.27 | - | -
HGNTOR: Homogentisateoxygen 1 2 oxidoreductase  decyclizing | O2 + Homogentisate -> H+ + 4 Maleylacetoacetate | cytosol | 1.13.11.5 | - | -
MACACI: Maleylacetoacetate isomerase | 4 Maleylacetoacetate -> 4 Fumarylacetoacetate | cytosol | 5.2.1.2 | - | -
FUMAC: Fumarylacetoacetase | H2O + 4 Fumarylacetoacetate -> Acetoacetate + Fumarate + H+ | cytosol | 3.7.1.2 | - | -
5CM2HMUDI: 5 carboxymethyl 2 hydroxymuconate delta isomerase | 5-Carboxymethyl-2-hydroxymuconate -> 5-Carboxy-2-oxohept-3-enedioate | cytosol | 5.3.3.10 | - | -
HHDDI: 2-hydroxyhepta-2,4-diene-1,7-dioate isomerase | 2-Hydroxyhepta-2-4-dienedioate <-> 2-Oxohept-3-ene-1,7-dioate | cytosol | - | WP_017185778.1 or WP_017185779.1 | -
OHEDH: 2-oxo-hept-3-ene-1,7-dioate hydratase | H2O + 2-Oxohept-3-ene-1,7-dioate -> 2,4-Dihydroxyhept-2-enedioate | cytosol | 4.2.1.- | - | -